Lipoprotein biosynthesis (diacylglyceryl transfer) in Brachyspira suanatina

Class: Protein modification. Proteins placed by automatic annotation (unreviewed entries).

Member: phosphatidylglycerol--prolipoprotein diacylglyceryl transferase (EC 2.5.1.145). Genes: lgt (BRSU_2300, A0A0G4K9I1)
  L-cysteinyl-[prolipoprotein] + a 1,2-diacyl-sn-glycero-3-phospho-(1'-sn-glycerol) = an S-1,2-diacyl-sn-glyceryl-L-cysteinyl-[prolipoprotein] + sn-glycerol 1-phosphate + H(+) [RHEA:56712]
